L-tryptophan biosynthesis in Propioniciclava tarda

Class: Amino-acid biosynthesis. Proteins placed by automatic annotation (unreviewed entries).

Sub-pathway: L-tryptophan from chorismate
Step 1 of 5: anthranilate synthase (EC 4.1.3.27). Genes: trpE (ET996_02240, A0A4Q9KP87)
  chorismate + L-glutamine = anthranilate + pyruvate + L-glutamate + H(+) [RHEA:21732]
Step 2 of 5: anthranilate phosphoribosyltransferase (EC 2.4.2.18). Genes: trpD (ET996_08940, A0A4Q9KKK4)
  N-(5-phospho-beta-D-ribosyl)anthranilate + diphosphate = 5-phospho-alpha-D-ribose 1-diphosphate + anthranilate [RHEA:11768]
Step 4 of 5: indole-3-glycerol-phosphate synthase (EC 4.1.1.48). Genes: trpC (ET996_02250, A0A4Q9KMP3)
  1-(2-carboxyphenylamino)-1-deoxy-D-ribulose 5-phosphate + H(+) = (1S,2R)-1-C-(indol-3-yl)glycerol 3-phosphate + CO2 + H2O [RHEA:23476]
Step 5 of 5: tryptophan synthase (EC 4.2.1.20). Genes: trpB (ET996_11425, A0A4Q9KKB3), trpB (ET996_02255, A0A4Q9KMR9), trpA (ET996_02260, A0A4Q9KN09)
  (1S,2R)-1-C-(indol-3-yl)glycerol 3-phosphate + L-serine = D-glyceraldehyde 3-phosphate + L-tryptophan + H2O [RHEA:10532]
